A KEGG organism pathway
Organism: Sutcliffiella horikoshii (Prokaryotes > Bacteria > Bacilli > Sutcliffiella)
The steps and any description are KEGG's general ones. This genome's genes are matched to them by orthology.

Reactions:
  L-Tyrosine => L-Tyrosyl-tRNA(Tyr). ATP + L-Tyrosine + tRNA(Tyr) <=> AMP + Diphosphate + L-Tyrosyl-tRNA(Tyr) (R02918, EC 6.1.1.1). Catalysed by tyrosyl-tRNA synthetase: B4U37_16965, B4U37_14505.
  L-Alanine => L-Alanyl-tRNA. ATP + L-Alanine + tRNA(Ala) <=> AMP + Diphosphate + L-Alanyl-tRNA (R03038, EC 6.1.1.7). Catalysed by alanyl-tRNA synthetase: B4U37_15625, B4U37_16200.
  L-Arginine => L-Arginyl-tRNA(Arg). ATP + L-Arginine + tRNA(Arg) <=> AMP + Diphosphate + L-Arginyl-tRNA(Arg) (R03646, EC 6.1.1.19). Catalysed by arginyl-tRNA synthetase: B4U37_08080, B4U37_20600.
  L-Asparagine => L-Asparaginyl-tRNA(Asn). ATP + L-Asparagine + tRNA(Asn) <=> AMP + Diphosphate + L-Asparaginyl-tRNA(Asn) (R03648, EC 6.1.1.22). Catalysed by asparaginyl-tRNA synthetase: asnC (B4U37_12615).
  L-Asparaginyl-tRNA(Asn) => L-Aspartyl-tRNA(Asn). L-Asparaginyl-tRNA(Asn) + L-Glutamate + Orthophosphate + ADP <=> L-Aspartyl-tRNA(Asn) + L-Glutamine + ATP + H2O (R04212, EC 6.3.5.6). Catalysed by aspartyl-tRNA(Asn)/glutamyl-tRNA(Gln) amidotransferase subunit A: gatA (B4U37_02415); aspartyl-tRNA(Asn)/glutamyl-tRNA(Gln) amidotransferase subunit B: B4U37_02420; aspartyl-tRNA(Asn)/glutamyl-tRNA(Gln) amidotransferase subunit C: B4U37_02410.
  L-Cysteine => L-Cysteinyl-tRNA(Cys). ATP + L-Cysteine + tRNA(Cys) <=> AMP + Diphosphate + L-Cysteinyl-tRNA(Cys) (R03650, EC 6.1.1.16). Catalysed by cysteinyl-tRNA synthetase: B4U37_00555.
  L-Glutamate => L-Glutamyl-tRNA(Gln). ATP + L-Glutamate + tRNA(Gln) <=> AMP + Diphosphate + L-Glutamyl-tRNA(Gln) (R03651, EC 6.1.1.24). Catalysed by nondiscriminating glutamyl-tRNA synthetase: B4U37_00545.
  L-Glutamine => Glutaminyl-tRNA. ATP + L-Glutamine + tRNA(Gln) <=> AMP + Diphosphate + Glutaminyl-tRNA (R03652, EC 6.1.1.18). Catalysed by glutaminyl-tRNA synthetase: B4U37_01040.
  Glutaminyl-tRNA => L-Glutamyl-tRNA(Gln). Glutaminyl-tRNA + L-Glutamate + Orthophosphate + ADP <=> L-Glutamyl-tRNA(Gln) + L-Glutamine + ATP + H2O (R03905, EC 6.3.5.7). Catalysed by aspartyl-tRNA(Asn)/glutamyl-tRNA(Gln) amidotransferase subunit A: gatA; aspartyl-tRNA(Asn)/glutamyl-tRNA(Gln) amidotransferase subunit B: B4U37_02420; aspartyl-tRNA(Asn)/glutamyl-tRNA(Gln) amidotransferase subunit C: B4U37_02410.
  Glycine => Glycyl-tRNA(Gly). ATP + Glycine + tRNA(Gly) <=> AMP + Diphosphate + Glycyl-tRNA(Gly) (R03654, EC 6.1.1.14). Catalysed by glycyl-tRNA synthetase alpha chain: B4U37_15245; glycyl-tRNA synthetase beta chain: B4U37_15240.
  L-Histidine => L-Histidyl-tRNA(His). ATP + L-Histidine + tRNA(His) <=> AMP + Diphosphate + L-Histidyl-tRNA(His) (R03655, EC 6.1.1.21). Catalysed by histidyl-tRNA synthetase: B4U37_15770.
  L-Isoleucine => L-Isoleucyl-tRNA(Ile). ATP + L-Isoleucine + tRNA(Ile) <=> AMP + Diphosphate + L-Isoleucyl-tRNA(Ile) (R03656, EC 6.1.1.5). Catalysed by isoleucyl-tRNA synthetase: B4U37_09575.
  L-Leucine => L-Leucyl-tRNA. ATP + L-Leucine + tRNA(Leu) <=> AMP + Diphosphate + L-Leucyl-tRNA (R03657, EC 6.1.1.4). Catalysed by leucyl-tRNA synthetase: B4U37_17245.
  L-Lysine => L-Lysyl-tRNA. ATP + L-Lysine + tRNA(Lys) <=> AMP + Diphosphate + L-Lysyl-tRNA (R03658, EC 6.1.1.6). Catalysed by lysyl-tRNA synthetase, class II: B4U37_14300, B4U37_00470.
  L-Methionine => L-Methionyl-tRNA. ATP + L-Methionine + tRNA(Met) <=> AMP + Diphosphate + L-Methionyl-tRNA (R03659, EC 6.1.1.10). Catalysed by methionyl-tRNA synthetase: B4U37_00230, B4U37_19585.
  L-Methionyl-tRNA + 10-Formyltetrahydrofolate <=> Tetrahydrofolate + N-Formylmethionyl-tRNA (R03940, EC 2.1.2.9). Catalysed by methionyl-tRNA formyltransferase: B4U37_09695.
  L-Phenylalanine => L-Phenylalanyl-tRNA(Phe). ATP + L-Phenylalanine + tRNA(Phe) <=> AMP + Diphosphate + L-Phenylalanyl-tRNA(Phe) (R03660, EC 6.1.1.20). Catalysed by phenylalanyl-tRNA synthetase alpha chain: B4U37_16395; phenylalanyl-tRNA synthetase beta chain: B4U37_16390.
  L-Proline => L-Prolyl-tRNA(Pro). ATP + L-Proline + tRNA(Pro) <=> AMP + Diphosphate + L-Prolyl-tRNA(Pro) (R03661, EC 6.1.1.15). Catalysed by prolyl-tRNA synthetase: B4U37_02510, B4U37_10135.
  L-Serine => L-Seryl-tRNA(Ser). ATP + L-Serine + tRNA(Ser) <=> AMP + Diphosphate + L-Seryl-tRNA(Ser) (R03662, EC 6.1.1.11). Catalysed by seryl-tRNA synthetase: B4U37_00095.
  L-Threonine => L-Threonyl-tRNA(Thr). ATP + L-Threonine + tRNA(Thr) <=> AMP + Diphosphate + L-Threonyl-tRNA(Thr) (R03663, EC 6.1.1.3). Catalysed by threonyl-tRNA synthetase: B4U37_16515.
  L-Tryptophan => L-Tryptophanyl-tRNA(Trp). ATP + L-Tryptophan + tRNA(Trp) <=> AMP + Diphosphate + L-Tryptophanyl-tRNA(Trp) (R03664, EC 6.1.1.2). Catalysed by tryptophanyl-tRNA synthetase: B4U37_07045.
  L-Valine => L-Valyl-tRNA(Val). ATP + L-Valine + tRNA(Val) <=> AMP + Diphosphate + L-Valyl-tRNA(Val) (R03665, EC 6.1.1.9). Catalysed by valyl-tRNA synthetase: B4U37_16125.
  L-Aspartate => L-Aspartyl-tRNA(Asp). tRNA(Asp) + L-Aspartate + ATP <=> L-Aspartyl-tRNA(Asp) + Diphosphate + AMP (R05577, EC 6.1.1.12). Catalysed by aspartyl-tRNA synthetase: B4U37_15765.
  L-Glutamate => L-Glutamyl-tRNA(Glu). tRNA(Glu) + L-Glutamate + ATP <=> L-Glutamyl-tRNA(Glu) + Diphosphate + AMP (R05578, EC 6.1.1.24). Catalysed by nondiscriminating glutamyl-tRNA synthetase: B4U37_00545.
  L-Serine => L-Seryl-tRNA(Sec). ATP + L-Serine + tRNA(Sec) <=> AMP + Diphosphate + L-Seryl-tRNA(Sec) (R08218, EC 6.1.1.11). Catalysed by seryl-tRNA synthetase: B4U37_00095.
  L-Seryl-tRNA(Sec) => L-Selenocysteinyl-tRNA(Sec). L-Seryl-tRNA(Sec) + Selenophosphoric acid <=> L-Selenocysteinyl-tRNA(Sec) + Orthophosphate (R08219, EC 2.9.1.1). Catalysed by L-seryl-tRNA(Ser) seleniumtransferase: B4U37_10655.

Other genes on the map:
  B4U37_00940: tRNA-Ala [K14218]
  B4U37_17695: tRNA-Ala [K14218]
  B4U37_17775: tRNA-Ala [K14218]
  B4U37_00055: tRNA-Ala [K14218]
  B4U37_16240: tRNA-Arg [K14219]
  B4U37_18900: tRNA-Arg [K14219]
  B4U37_01540: tRNA-Arg [K14219]
  B4U37_17705: tRNA-Arg [K14219]
  B4U37_17640: tRNA-Asn [K14220]
  B4U37_00905: tRNA-Asn [K14220]
  B4U37_01505: tRNA-Asn [K14220]
  B4U37_05330: tRNA-Asn [K14220]
  B4U37_05355: tRNA-Asp [K14221]
  B4U37_17670: tRNA-Asp [K14221]
  B4U37_21470: tRNA-Asp [K14221]
  B4U37_01575: tRNA-Asp [K14221]
  B4U37_05395: tRNA-Cys [K14222]
  B4U37_01525: tRNA-Gln [K14223]
  B4U37_05385: tRNA-Gln [K14223]
  B4U37_00930: tRNA-Gln [K14223]
  B4U37_00365: tRNA-Glu [K14224]
  B4U37_01515: tRNA-Glu [K14224]
  B4U37_05340: tRNA-Glu [K14224]
  B4U37_17630: tRNA-Glu [K14224]
  B4U37_21475: tRNA-Glu [K14224]
  B4U37_00915: tRNA-Glu [K14224]
  B4U37_17715: tRNA-Gly [K14225]
  B4U37_05410: tRNA-Gly [K14225]
  B4U37_17650: tRNA-Gly [K14225]
  B4U37_01550: tRNA-Gly [K14225]
  B4U37_05390: tRNA-Gly [K14225]
  B4U37_05380: tRNA-His [K14226]
  B4U37_17655: tRNA-His [K14226]
  B4U37_17645: tRNA-Ile [K14227]
  B4U37_00050: tRNA-Ile [K14227]
  B4U37_05405: tRNA-Leu [K14228]
  B4U37_17710: tRNA-Leu [K14228]
  B4U37_17720: tRNA-Leu [K14228]
  B4U37_01530: tRNA-Leu [K14228]
  B4U37_01535: tRNA-Leu [K14228]
  B4U37_05400: tRNA-Leu [K14228]
  B4U37_21480: tRNA-Lys [K14229]
  B4U37_00935: tRNA-Lys [K14229]
  B4U37_17725: tRNA-Lys [K14229]
  B4U37_00370: tRNA-Met [K14230]
  B4U37_17675: tRNA-Met [K14230]
  B4U37_17685: tRNA-Met [K14230]
  B4U37_01570: tRNA-Met [K14230]
  B4U37_05350: tRNA-Met [K14230]
  B4U37_17690: tRNA-Met [K14230]
  B4U37_17665: tRNA-Phe [K14231]
  B4U37_21465: tRNA-Phe [K14231]
  B4U37_05360: tRNA-Phe [K14231]
  B4U37_17700: tRNA-Pro [K14232]
  B4U37_01545: tRNA-Pro [K14232]
  B4U37_00100: tRNA-Ser [K14233]
  B4U37_05335: tRNA-Ser [K14233]
  B4U37_17635: tRNA-Ser [K14233]
  B4U37_17680: tRNA-Ser [K14233]
  B4U37_01510: tRNA-Ser [K14233]
  B4U37_00910: tRNA-Thr [K14234]
  B4U37_05365: tRNA-Thr [K14234]
  B4U37_17730: tRNA-Thr [K14234]
  B4U37_17660: tRNA-Thr [K14234]
  B4U37_05375: tRNA-Trp [K14235]
  B4U37_00925: tRNA-Tyr [K14236]
  B4U37_05370: tRNA-Tyr [K14236]
  B4U37_01520: tRNA-Val [K14237]
  B4U37_17735: tRNA-Val [K14237]
  B4U37_05345: tRNA-Val [K14237]
  B4U37_07430: tRNA-Val [K14237]
  B4U37_00920: tRNA-Val [K14237]

The pathway described above: Aminoacyl-tRNA biosynthesis - Sutcliffiella horikoshii
KEGG pathway bhk00970
Class: Genetic Information Processing > Translation
